# Chlorocyclohexane and chlorobenzene degradation - Blastococcus sp. PRF04-17
KEGG pathway blap00361
Organism: Blastococcus sp. PRF04-17 (Prokaryotes > Bacteria > Actinomycetota > Blastococcus)
Genes are placed on KEGG's reference pathway by orthology. The organism may not use every step.
Class: Metabolism > Xenobiotics biodegradation and metabolism

Reactions
1,3,4,6-Tetrachloro-1,4-cyclohexadiene => 2,4,5-Trichloro-2,5-cyclohexadiene-1-ol. 1,3,4,6-Tetrachloro-1,4-cyclohexadiene + H2O <=> 2,4,5-Trichloro-2,5-cyclohexadiene-1-ol + Hydrochloric acid (R05369, EC 3.8.1.5). Catalysed by haloalkane dehalogenase: MVA48_15815.
2,4,5-Trichloro-2,5-cyclohexadiene-1-ol => 2,5-Dichloro-2,5-cyclohexadiene-1,4-diol. 2,4,5-Trichloro-2,5-cyclohexadiene-1-ol + H2O <=> 2,5-Dichloro-2,5-cyclohexadiene-1,4-diol + Hydrochloric acid (R05370, EC 3.8.1.5). Catalysed by haloalkane dehalogenase: MVA48_15815.
Benzene-1,2,4-triol => 2-Maleylacetate. Benzene-1,2,4-triol + Oxygen <=> 2-Maleylacetate (R03891, EC 1.13.11.37). Catalysed by hydroxyquinol 1,2-dioxygenase: MVA48_02660.
Chloroacetic acid => Glycolate. Chloroacetic acid + H2O <=> Glycolate + Hydrochloric acid (R05287, EC 3.8.1.2). Catalysed by 2-haloacid dehalogenase: MVA48_17125.
beta-1,2,3,4,5,6-Hexachlorocyclohexane => beta-2,3,4,5,6-Pentachlorocyclohexanol. beta-1,2,3,4,5,6-Hexachlorocyclohexane + H2O <=> beta-2,3,4,5,6-Pentachlorocyclohexanol + Hydrochloric acid (R07669, EC 3.8.1.5). Catalysed by haloalkane dehalogenase: MVA48_15815.
beta-2,3,4,5,6-Pentachlorocyclohexanol => beta-2,3,5,6-Tetrachloro-1,4-cyclohexanediol. beta-2,3,4,5,6-Pentachlorocyclohexanol + H2O <=> beta-2,3,5,6-Tetrachloro-1,4-cyclohexanediol + Hydrochloric acid (R07670, EC 3.8.1.5). Catalysed by haloalkane dehalogenase: MVA48_15815.
